Carbohydrate metabolism > sucrose metabolism > degradation > invertase activities > vacuolar acid beta-fructofuranosidase (VIN)
Manihot esculenta, MapMan bin assignment (MapMan store resource 540)

Identifier: 3.1.4.1.2
Parent bin: Carbohydrate metabolism > sucrose metabolism > degradation > invertase activities

Genes assigned to this bin (3):
- LOC110606650 (acid beta-fructofuranosidase)
- LOC110614912 (acid beta-fructofuranosidase)
- LOC110617395 (acid beta-fructofuranosidase 1, vacuolar)
